Organism: Phenylobacterium zucineum HLK1. Proteins placed by automatic annotation (unreviewed entries).

Member: D-alanine--D-alanine ligase (EC 6.3.2.4). Genes: ddlB (PHZ_c2317, B4RFF7)
  2 D-alanine + ATP = D-alanyl-D-alanine + ADP + phosphate + H(+) [RHEA:11224]
Member: UDP-N-acetylglucosamine 1-carboxyvinyltransferase (EC 2.5.1.7). Genes: murA (PHZ_c2201, B4RET6)
  phosphoenolpyruvate + UDP-N-acetyl-alpha-D-glucosamine = UDP-N-acetyl-3-O-(1-carboxyvinyl)-alpha-D-glucosamine + phosphate [RHEA:18681]
Member: UDP-N-acetylmuramoyl-L-alanyl-D-glutamate--2,6-diaminopimelate ligase (EC 6.3.2.13). Genes: murE (PHZ_c2328, B4RFS5)
  UDP-N-acetyl-alpha-D-muramoyl-L-alanyl-D-glutamate + meso-2,6-diaminopimelate + ATP = UDP-N-acetyl-alpha-D-muramoyl-L-alanyl-gamma-D-glutamyl-meso-2,6-diaminopimelate + ADP + phosphate + H(+) [RHEA:23676]
Member: peptidoglycan glycosyltransferase (EC 2.4.99.28). Genes: PHZ_c1115 (B4R7Z6), PHZ_c1840 (B4RCR4), PHZ_c0231 (B4RD41), mtgA (PHZ_c0267, B4RD77), rodA (PHZ_c2280, B4RFC0)
  [GlcNAc-(1->4)-Mur2Ac(oyl-L-Ala-gamma-D-Glu-L-Lys-D-Ala-D-Ala)](n)-di-trans,octa-cis-undecaprenyl diphosphate + beta-D-GlcNAc-(1->4)-Mur2Ac(oyl-L-Ala-gamma-D-Glu-L-Lys-D-Ala-D-Ala)-di-trans,octa-cis-undecaprenyl diphosphate = [GlcNAc-(1->4)-Mur2Ac(oyl-L-Ala-gamma-D-Glu-L-Lys-D-Ala-D-Ala)](n+1)-di-trans,octa-cis-undecaprenyl diphosphate + di-trans,octa-cis-undecaprenyl diphosphate + H(+) [RHEA:23708]
Member: UDP-N-acetylmuramoyl-tripeptide--D-alanyl-D-alanine ligase (EC 6.3.2.10). Genes: murF (PHZ_c2327, B4RFS4)
  D-alanyl-D-alanine + UDP-N-acetyl-alpha-D-muramoyl-L-alanyl-gamma-D-glutamyl-meso-2,6-diaminopimelate + ATP = UDP-N-acetyl-alpha-D-muramoyl-L-alanyl-gamma-D-glutamyl-meso-2,6-diaminopimeloyl-D-alanyl-D-alanine + ADP + phosphate + H(+) [RHEA:28374]
Other members. Genes: PHZ_c3141 (B4RA46), murJ (PHZ_c3461, B4RC77), PHZ_c3510 (B4RCY7), PHZ_c1945 (B4RDG6), PHZ_c2206 (B4REU1), PHZ_c2668 (B4RHN6)

Pathway: peptidoglycan biosynthesis (cell wall biogenesis) in Phenylobacterium zucineum HLK1.
